Organism: Fragaria vesca
Source: PlantRegMap (part 1 of 2)
Method: promoter scan with the factor's binding motif, no further support

Genes with the motif in their promoter (2145):
gene35102-v1.0-hybrid gene30494-v1.0-hybrid gene06738-v1.0-hybrid gene22874-v1.0-hybrid gene00716-v1.0-hybrid gene03972-v1.0-hybrid gene20185-v1.0-hybrid gene28735-v1.0-hybrid gene35010-v1.0-hybrid gene25274-v1.0-hybrid gene02295-v1.0-hybrid gene34693-v1.0-hybrid gene03897-v1.0-hybrid gene32350-v1.0-hybrid gene29018-v1.0-hybrid gene26842-v1.0-hybrid gene21916-v1.0-hybrid gene15993-v1.0-hybrid gene26133-v1.0-hybrid gene25716-v1.0-hybrid gene31368-v1.0-hybrid gene21023-v1.0-hybrid gene16955-v1.0-hybrid gene14634-v1.0-hybrid gene06737-v1.0-hybrid
gene10854-v1.0-hybrid gene27289-v1.0-hybrid gene22437-v1.0-hybrid gene28032-v1.0-hybrid gene29251-v1.0-hybrid gene31451-v1.0-hybrid gene27081-v1.0-hybrid gene19821-v1.0-hybrid gene15858-v1.0-hybrid gene23464-v1.0-hybrid gene02067-v1.0-hybrid gene12689-v1.0-hybrid gene22017-v1.0-hybrid gene12769-v1.0-hybrid gene12426-v1.0-hybrid gene16250-v1.0-hybrid gene10359-v1.0-hybrid gene32035-v1.0-hybrid gene03429-v1.0-hybrid gene26164-v1.0-hybrid gene20030-v1.0-hybrid gene05959-v1.0-hybrid gene27173-v1.0-hybrid gene08022-v1.0-hybrid gene00946-v1.0-hybrid
gene27500-v1.0-hybrid gene23144-v1.0-hybrid gene00983-v1.0-hybrid gene31806-v1.0-hybrid gene33996-v1.0-hybrid gene06159-v1.0-hybrid gene09573-v1.0-hybrid gene13849-v1.0-hybrid gene03675-v1.0-hybrid gene29392-v1.0-hybrid gene08374-v1.0-hybrid gene19922-v1.0-hybrid gene26306-v1.0-hybrid gene16717-v1.0-hybrid gene15034-v1.0-hybrid gene17725-v1.0-hybrid gene26882-v1.0-hybrid gene25550-v1.0-hybrid gene05476-v1.0-hybrid gene03300-v1.0-hybrid gene16237-v1.0-hybrid gene23665-v1.0-hybrid gene16640-v1.0-hybrid gene00556-v1.0-hybrid gene08501-v1.0-hybrid
gene10998-v1.0-hybrid gene32174-v1.0-hybrid gene11543-v1.0-hybrid gene19968-v1.0-hybrid gene14707-v1.0-hybrid gene17394-v1.0-hybrid gene21026-v1.0-hybrid gene12865-v1.0-hybrid gene31041-v1.0-hybrid gene00162-v1.0-hybrid gene03907-v1.0-hybrid gene00235-v1.0-hybrid gene16060-v1.0-hybrid gene08986-v1.0-hybrid gene22861-v1.0-hybrid gene06701-v1.0-hybrid gene22521-v1.0-hybrid gene05905-v1.0-hybrid gene03048-v1.0-hybrid gene12003-v1.0-hybrid gene13610-v1.0-hybrid gene03516-v1.0-hybrid gene28870-v1.0-hybrid gene25088-v1.0-hybrid gene20443-v1.0-hybrid
gene14489-v1.0-hybrid gene02524-v1.0-hybrid gene21479-v1.0-hybrid gene21177-v1.0-hybrid gene16010-v1.0-hybrid gene20696-v1.0-hybrid gene18588-v1.0-hybrid gene34896-v1.0-hybrid gene07961-v1.0-hybrid gene27461-v1.0-hybrid gene29837-v1.0-hybrid gene31187-v1.0-hybrid gene24823-v1.0-hybrid gene18573-v1.0-hybrid gene21544-v1.0-hybrid gene18381-v1.0-hybrid gene25542-v1.0-hybrid gene26700-v1.0-hybrid gene21088-v1.0-hybrid gene14974-v1.0-hybrid gene30871-v1.0-hybrid gene27648-v1.0-hybrid gene27432-v1.0-hybrid gene02267-v1.0-hybrid gene03914-v1.0-hybrid
gene01144-v1.0-hybrid gene32224-v1.0-hybrid gene15077-v1.0-hybrid gene32120-v1.0-hybrid gene03443-v1.0-hybrid gene03715-v1.0-hybrid gene14669-v1.0-hybrid gene29803-v1.0-hybrid gene28097-v1.0-hybrid gene27997-v1.0-hybrid gene21386-v1.0-hybrid gene22284-v1.0-hybrid gene14085-v1.0-hybrid gene16659-v1.0-hybrid gene12212-v1.0-hybrid gene11127-v1.0-hybrid gene21517-v1.0-hybrid gene09882-v1.0-hybrid gene30194-v1.0-hybrid gene03200-v1.0-hybrid gene08950-v1.0-hybrid gene09710-v1.0-hybrid gene16587-v1.0-hybrid gene06637-v1.0-hybrid gene21025-v1.0-hybrid
gene01563-v1.0-hybrid gene06070-v1.0-hybrid gene17388-v1.0-hybrid gene11848-v1.0-hybrid gene26556-v1.0-hybrid gene30852-v1.0-hybrid gene06633-v1.0-hybrid gene08502-v1.0-hybrid gene01325-v1.0-hybrid gene20335-v1.0-hybrid gene18560-v1.0-hybrid gene26342-v1.0-hybrid gene27785-v1.0-hybrid gene31586-v1.0-hybrid gene09605-v1.0-hybrid gene12144-v1.0-hybrid gene29932-v1.0-hybrid gene19630-v1.0-hybrid gene22575-v1.0-hybrid gene13302-v1.0-hybrid gene27143-v1.0-hybrid gene28037-v1.0-hybrid gene03913-v1.0-hybrid gene27826-v1.0-hybrid gene06631-v1.0-hybrid
gene21552-v1.0-hybrid gene11873-v1.0-hybrid gene15223-v1.0-hybrid gene18909-v1.0-hybrid gene16759-v1.0-hybrid gene12012-v1.0-hybrid gene04464-v1.0-hybrid gene06390-v1.0-hybrid gene05670-v1.0-hybrid gene09507-v1.0-hybrid gene31552-v1.0-hybrid gene07976-v1.0-hybrid gene10826-v1.0-hybrid gene10664-v1.0-hybrid gene02353-v1.0-hybrid gene32139-v1.0-hybrid gene18738-v1.0-hybrid gene29387-v1.0-hybrid gene05562-v1.0-hybrid gene19204-v1.0-hybrid gene22250-v1.0-hybrid gene22934-v1.0-hybrid gene10668-v1.0-hybrid gene28073-v1.0-hybrid gene00142-v1.0-hybrid
gene20007-v1.0-hybrid gene10774-v1.0-hybrid gene10705-v1.0-hybrid gene12507-v1.0-hybrid gene18168-v1.0-hybrid gene27794-v1.0-hybrid gene26224-v1.0-hybrid gene01726-v1.0-hybrid gene27281-v1.0-hybrid gene00806-v1.0-hybrid gene21307-v1.0-hybrid gene00558-v1.0-hybrid gene32661-v1.0-hybrid gene23978-v1.0-hybrid gene12041-v1.0-hybrid gene11837-v1.0-hybrid gene29977-v1.0-hybrid gene12050-v1.0-hybrid gene17512-v1.0-hybrid gene20223-v1.0-hybrid gene09666-v1.0-hybrid gene01501-v1.0-hybrid gene01395-v1.0-hybrid gene27662-v1.0-hybrid gene10292-v1.0-hybrid
gene08131-v1.0-hybrid gene34366-v1.0-hybrid gene32273-v1.0-hybrid gene23868-v1.0-hybrid gene15283-v1.0-hybrid gene30746-v1.0-hybrid gene16162-v1.0-hybrid gene09491-v1.0-hybrid gene27575-v1.0-hybrid gene07566-v1.0-hybrid gene08218-v1.0-hybrid gene17313-v1.0-hybrid gene28995-v1.0-hybrid gene32175-v1.0-hybrid gene23670-v1.0-hybrid gene08656-v1.0-hybrid gene31304-v1.0-hybrid gene03198-v1.0-hybrid gene21975-v1.0-hybrid gene30759-v1.0-hybrid gene26422-v1.0-hybrid gene34460-v1.0-hybrid gene01052-v1.0-hybrid gene28835-v1.0-hybrid gene21168-v1.0-hybrid
gene05415-v1.0-hybrid gene08932-v1.0-hybrid gene31901-v1.0-hybrid gene25442-v1.0-hybrid gene13972-v1.0-hybrid gene16872-v1.0-hybrid gene25000-v1.0-hybrid gene16873-v1.0-hybrid gene29044-v1.0-hybrid gene09051-v1.0-hybrid gene01920-v1.0-hybrid gene10579-v1.0-hybrid gene03571-v1.0-hybrid gene11363-v1.0-hybrid gene09799-v1.0-hybrid gene25547-v1.0-hybrid gene34053-v1.0-hybrid gene24976-v1.0-hybrid gene10131-v1.0-hybrid gene01828-v1.0-hybrid gene28159-v1.0-hybrid gene35140-v1.0-hybrid gene22684-v1.0-hybrid gene31249-v1.0-hybrid gene28575-v1.0-hybrid
gene01473-v1.0-hybrid gene05070-v1.0-hybrid gene29440-v1.0-hybrid gene02443-v1.0-hybrid gene24284-v1.0-hybrid gene14129-v1.0-hybrid gene11656-v1.0-hybrid gene12944-v1.0-hybrid gene14099-v1.0-hybrid gene02294-v1.0-hybrid gene11215-v1.0-hybrid gene17526-v1.0-hybrid gene20610-v1.0-hybrid gene11792-v1.0-hybrid gene01886-v1.0-hybrid gene26789-v1.0-hybrid gene11109-v1.0-hybrid gene35191-v1.0-hybrid gene17832-v1.0-hybrid gene24942-v1.0-hybrid gene23403-v1.0-hybrid gene11698-v1.0-hybrid gene18241-v1.0-hybrid gene29473-v1.0-hybrid gene05868-v1.0-hybrid
gene11894-v1.0-hybrid gene15334-v1.0-hybrid gene15358-v1.0-hybrid gene20457-v1.0-hybrid gene25648-v1.0-hybrid gene22239-v1.0-hybrid gene16238-v1.0-hybrid gene08508-v1.0-hybrid gene30369-v1.0-hybrid gene32658-v1.0-hybrid gene30353-v1.0-hybrid gene09148-v1.0-hybrid gene17863-v1.0-hybrid gene03327-v1.0-hybrid gene06410-v1.0-hybrid gene06625-v1.0-hybrid gene11855-v1.0-hybrid gene04323-v1.0-hybrid gene01308-v1.0-hybrid gene26448-v1.0-hybrid gene03651-v1.0-hybrid gene08875-v1.0-hybrid gene18246-v1.0-hybrid gene21065-v1.0-hybrid gene06603-v1.0-hybrid
gene17062-v1.0-hybrid gene28572-v1.0-hybrid gene22595-v1.0-hybrid gene00129-v1.0-hybrid gene30837-v1.0-hybrid gene00835-v1.0-hybrid gene20378-v1.0-hybrid gene27529-v1.0-hybrid gene28319-v1.0-hybrid gene30482-v1.0-hybrid gene32079-v1.0-hybrid gene29882-v1.0-hybrid gene30021-v1.0-hybrid gene07565-v1.0-hybrid gene17361-v1.0-hybrid gene25717-v1.0-hybrid gene07874-v1.0-hybrid gene20738-v1.0-hybrid gene29005-v1.0-hybrid gene19591-v1.0-hybrid gene34344-v1.0-hybrid gene23073-v1.0-hybrid gene05048-v1.0-hybrid gene20712-v1.0-hybrid gene01908-v1.0-hybrid
gene13044-v1.0-hybrid gene06514-v1.0-hybrid gene03373-v1.0-hybrid gene26198-v1.0-hybrid gene26828-v1.0-hybrid gene04260-v1.0-hybrid gene32247-v1.0-hybrid gene07332-v1.0-hybrid gene11311-v1.0-hybrid gene01757-v1.0-hybrid gene34596-v1.0-hybrid gene01723-v1.0-hybrid gene07711-v1.0-hybrid gene13924-v1.0-hybrid gene03840-v1.0-hybrid gene20806-v1.0-hybrid gene10356-v1.0-hybrid gene00577-v1.0-hybrid gene24219-v1.0-hybrid gene12525-v1.0-hybrid gene02490-v1.0-hybrid gene17327-v1.0-hybrid gene07931-v1.0-hybrid gene18328-v1.0-hybrid gene11752-v1.0-hybrid
gene13023-v1.0-hybrid gene20238-v1.0-hybrid gene16851-v1.0-hybrid gene20414-v1.0-hybrid gene21315-v1.0-hybrid gene06101-v1.0-hybrid gene01169-v1.0-hybrid gene20817-v1.0-hybrid gene05816-v1.0-hybrid gene16152-v1.0-hybrid gene00546-v1.0-hybrid gene16957-v1.0-hybrid gene17039-v1.0-hybrid gene08099-v1.0-hybrid gene34876-v1.0-hybrid gene27466-v1.0-hybrid gene25311-v1.0-hybrid gene31551-v1.0-hybrid gene06724-v1.0-hybrid gene06464-v1.0-hybrid gene23597-v1.0-hybrid gene29193-v1.0-hybrid gene08473-v1.0-hybrid gene31061-v1.0-hybrid gene09775-v1.0-hybrid
gene32231-v1.0-hybrid gene06890-v1.0-hybrid gene01753-v1.0-hybrid gene23904-v1.0-hybrid gene12053-v1.0-hybrid gene02287-v1.0-hybrid gene32647-v1.0-hybrid gene28459-v1.0-hybrid gene13135-v1.0-hybrid gene26446-v1.0-hybrid gene32159-v1.0-hybrid gene14990-v1.0-hybrid gene16805-v1.0-hybrid gene23671-v1.0-hybrid gene26920-v1.0-hybrid gene19205-v1.0-hybrid gene03601-v1.0-hybrid gene13704-v1.0-hybrid gene15892-v1.0-hybrid gene31122-v1.0-hybrid gene12459-v1.0-hybrid gene02692-v1.0-hybrid gene17759-v1.0-hybrid gene07891-v1.0-hybrid gene08925-v1.0-hybrid
gene12052-v1.0-hybrid gene02140-v1.0-hybrid gene28606-v1.0-hybrid gene06791-v1.0-hybrid gene16924-v1.0-hybrid gene06578-v1.0-hybrid gene13885-v1.0-hybrid gene17041-v1.0-hybrid gene12648-v1.0-hybrid gene12678-v1.0-hybrid gene15433-v1.0-hybrid gene01982-v1.0-hybrid gene22683-v1.0-hybrid gene14094-v1.0-hybrid gene30876-v1.0-hybrid gene16288-v1.0-hybrid gene17862-v1.0-hybrid gene32651-v1.0-hybrid gene28549-v1.0-hybrid gene20679-v1.0-hybrid gene17981-v1.0-hybrid gene08557-v1.0-hybrid gene28197-v1.0-hybrid gene24941-v1.0-hybrid gene29498-v1.0-hybrid
gene33423-v1.0-hybrid gene05400-v1.0-hybrid gene11903-v1.0-hybrid gene10949-v1.0-hybrid gene05251-v1.0-hybrid gene22316-v1.0-hybrid gene07695-v1.0-hybrid gene29493-v1.0-hybrid gene12391-v1.0-hybrid gene31103-v1.0-hybrid gene32118-v1.0-hybrid gene05161-v1.0-hybrid gene22466-v1.0-hybrid gene23796-v1.0-hybrid gene25681-v1.0-hybrid gene19785-v1.0-hybrid gene27951-v1.0-hybrid gene13703-v1.0-hybrid gene04985-v1.0-hybrid gene21758-v1.0-hybrid gene25536-v1.0-hybrid gene25636-v1.0-hybrid gene19598-v1.0-hybrid gene34376-v1.0-hybrid gene29860-v1.0-hybrid
gene01646-v1.0-hybrid gene20856-v1.0-hybrid gene04914-v1.0-hybrid gene23194-v1.0-hybrid gene09411-v1.0-hybrid gene01438-v1.0-hybrid gene11309-v1.0-hybrid gene29477-v1.0-hybrid gene02399-v1.0-hybrid gene02117-v1.0-hybrid gene24324-v1.0-hybrid gene31849-v1.0-hybrid gene23856-v1.0-hybrid gene25247-v1.0-hybrid gene09939-v1.0-hybrid gene20399-v1.0-hybrid gene11321-v1.0-hybrid gene00540-v1.0-hybrid gene28830-v1.0-hybrid gene32372-v1.0-hybrid gene08608-v1.0-hybrid gene18807-v1.0-hybrid gene30674-v1.0-hybrid gene21003-v1.0-hybrid gene03380-v1.0-hybrid
gene28661-v1.0-hybrid gene22859-v1.0-hybrid gene27068-v1.0-hybrid gene09363-v1.0-hybrid gene03097-v1.0-hybrid gene24871-v1.0-hybrid gene10919-v1.0-hybrid gene26637-v1.0-hybrid gene13064-v1.0-hybrid gene19653-v1.0-hybrid gene07506-v1.0-hybrid gene32642-v1.0-hybrid gene12629-v1.0-hybrid gene02552-v1.0-hybrid gene05352-v1.0-hybrid gene10839-v1.0-hybrid gene10775-v1.0-hybrid gene19702-v1.0-hybrid gene27137-v1.0-hybrid gene06166-v1.0-hybrid gene24364-v1.0-hybrid gene11964-v1.0-hybrid gene05318-v1.0-hybrid gene17095-v1.0-hybrid gene28419-v1.0-hybrid
gene24119-v1.0-hybrid gene14823-v1.0-hybrid gene17086-v1.0-hybrid gene22734-v1.0-hybrid gene16026-v1.0-hybrid gene15163-v1.0-hybrid gene34169-v1.0-hybrid gene30090-v1.0-hybrid gene21438-v1.0-hybrid gene07928-v1.0-hybrid gene08107-v1.0-hybrid gene32080-v1.0-hybrid gene00455-v1.0-hybrid gene34346-v1.0-hybrid gene11383-v1.0-hybrid gene10062-v1.0-hybrid gene19908-v1.0-hybrid gene23058-v1.0-hybrid gene24056-v1.0-hybrid gene27376-v1.0-hybrid gene28684-v1.0-hybrid gene32693-v1.0-hybrid gene19895-v1.0-hybrid gene01708-v1.0-hybrid gene24222-v1.0-hybrid
gene11175-v1.0-hybrid gene29664-v1.0-hybrid gene34919-v1.0-hybrid gene12764-v1.0-hybrid gene13412-v1.0-hybrid gene32528-v1.0-hybrid gene09512-v1.0-hybrid gene02199-v1.0-hybrid gene18460-v1.0-hybrid gene15816-v1.0-hybrid gene14040-v1.0-hybrid gene02045-v1.0-hybrid gene06121-v1.0-hybrid gene34668-v1.0-hybrid gene21389-v1.0-hybrid gene27642-v1.0-hybrid gene03257-v1.0-hybrid gene11110-v1.0-hybrid gene18492-v1.0-hybrid gene28956-v1.0-hybrid gene34364-v1.0-hybrid gene01260-v1.0-hybrid gene23563-v1.0-hybrid gene05272-v1.0-hybrid gene15052-v1.0-hybrid
gene26423-v1.0-hybrid gene02046-v1.0-hybrid gene22345-v1.0-hybrid gene25454-v1.0-hybrid gene00974-v1.0-hybrid gene10099-v1.0-hybrid gene28897-v1.0-hybrid gene09235-v1.0-hybrid gene16923-v1.0-hybrid gene08900-v1.0-hybrid gene09134-v1.0-hybrid gene22605-v1.0-hybrid gene17563-v1.0-hybrid gene09055-v1.0-hybrid gene14871-v1.0-hybrid gene14668-v1.0-hybrid gene16883-v1.0-hybrid gene13082-v1.0-hybrid gene04353-v1.0-hybrid gene31018-v1.0-hybrid gene27069-v1.0-hybrid gene21803-v1.0-hybrid gene17578-v1.0-hybrid gene32294-v1.0-hybrid gene29558-v1.0-hybrid
gene03843-v1.0-hybrid gene01575-v1.0-hybrid gene31121-v1.0-hybrid gene27031-v1.0-hybrid gene11776-v1.0-hybrid gene27740-v1.0-hybrid gene15293-v1.0-hybrid gene10016-v1.0-hybrid gene28497-v1.0-hybrid gene06636-v1.0-hybrid gene19014-v1.0-hybrid gene10651-v1.0-hybrid gene00521-v1.0-hybrid gene13877-v1.0-hybrid gene25332-v1.0-hybrid gene13609-v1.0-hybrid gene26046-v1.0-hybrid gene16308-v1.0-hybrid gene08379-v1.0-hybrid gene06895-v1.0-hybrid gene04931-v1.0-hybrid gene17115-v1.0-hybrid gene01208-v1.0-hybrid gene22840-v1.0-hybrid gene24495-v1.0-hybrid
gene00481-v1.0-hybrid gene21545-v1.0-hybrid gene04306-v1.0-hybrid gene29431-v1.0-hybrid gene35039-v1.0-hybrid gene11887-v1.0-hybrid gene29379-v1.0-hybrid gene06457-v1.0-hybrid gene12630-v1.0-hybrid gene21942-v1.0-hybrid gene31261-v1.0-hybrid gene30894-v1.0-hybrid gene25366-v1.0-hybrid gene07685-v1.0-hybrid gene29091-v1.0-hybrid gene11945-v1.0-hybrid gene03646-v1.0-hybrid gene14026-v1.0-hybrid gene09567-v1.0-hybrid gene13606-v1.0-hybrid gene05848-v1.0-hybrid gene10944-v1.0-hybrid gene24851-v1.0-hybrid gene03411-v1.0-hybrid gene25192-v1.0-hybrid
gene04845-v1.0-hybrid gene09795-v1.0-hybrid gene23954-v1.0-hybrid gene01124-v1.0-hybrid gene15619-v1.0-hybrid gene17819-v1.0-hybrid gene05176-v1.0-hybrid gene19703-v1.0-hybrid gene05025-v1.0-hybrid gene30502-v1.0-hybrid gene27887-v1.0-hybrid gene18520-v1.0-hybrid gene13787-v1.0-hybrid gene02684-v1.0-hybrid gene00887-v1.0-hybrid gene22184-v1.0-hybrid gene23977-v1.0-hybrid gene28306-v1.0-hybrid gene32355-v1.0-hybrid gene28710-v1.0-hybrid gene11407-v1.0-hybrid gene25733-v1.0-hybrid gene16504-v1.0-hybrid gene08672-v1.0-hybrid gene22786-v1.0-hybrid
gene30264-v1.0-hybrid gene16888-v1.0-hybrid gene15350-v1.0-hybrid gene23086-v1.0-hybrid gene18825-v1.0-hybrid gene27818-v1.0-hybrid gene31220-v1.0-hybrid gene28534-v1.0-hybrid gene11119-v1.0-hybrid gene18587-v1.0-hybrid gene08333-v1.0-hybrid gene01508-v1.0-hybrid gene14524-v1.0-hybrid gene32700-v1.0-hybrid gene21586-v1.0-hybrid gene25865-v1.0-hybrid gene28076-v1.0-hybrid gene22851-v1.0-hybrid gene29152-v1.0-hybrid gene02241-v1.0-hybrid gene16837-v1.0-hybrid gene06113-v1.0-hybrid gene13444-v1.0-hybrid gene23297-v1.0-hybrid gene05223-v1.0-hybrid
gene21833-v1.0-hybrid gene00787-v1.0-hybrid gene18062-v1.0-hybrid gene17308-v1.0-hybrid gene16269-v1.0-hybrid gene12755-v1.0-hybrid gene29231-v1.0-hybrid gene05908-v1.0-hybrid gene06444-v1.0-hybrid gene08195-v1.0-hybrid gene31276-v1.0-hybrid gene20762-v1.0-hybrid gene05533-v1.0-hybrid gene09188-v1.0-hybrid gene27032-v1.0-hybrid gene29063-v1.0-hybrid gene05809-v1.0-hybrid gene04910-v1.0-hybrid gene02403-v1.0-hybrid gene31455-v1.0-hybrid gene22138-v1.0-hybrid gene24605-v1.0-hybrid gene18826-v1.0-hybrid gene09285-v1.0-hybrid gene17801-v1.0-hybrid
gene05464-v1.0-hybrid gene21176-v1.0-hybrid gene05836-v1.0-hybrid gene17729-v1.0-hybrid gene02098-v1.0-hybrid gene18790-v1.0-hybrid gene13010-v1.0-hybrid gene32255-v1.0-hybrid gene16573-v1.0-hybrid gene10018-v1.0-hybrid gene14842-v1.0-hybrid gene23810-v1.0-hybrid gene10013-v1.0-hybrid gene03653-v1.0-hybrid gene31925-v1.0-hybrid gene01581-v1.0-hybrid gene26741-v1.0-hybrid gene20309-v1.0-hybrid gene20243-v1.0-hybrid gene16634-v1.0-hybrid gene21327-v1.0-hybrid gene08474-v1.0-hybrid gene34370-v1.0-hybrid gene08631-v1.0-hybrid gene29432-v1.0-hybrid
gene27111-v1.0-hybrid gene07708-v1.0-hybrid gene13130-v1.0-hybrid gene08477-v1.0-hybrid gene31931-v1.0-hybrid gene07563-v1.0-hybrid gene29767-v1.0-hybrid gene10107-v1.0-hybrid gene08360-v1.0-hybrid gene17738-v1.0-hybrid gene01558-v1.0-hybrid gene20430-v1.0-hybrid gene18756-v1.0-hybrid gene31940-v1.0-hybrid gene12284-v1.0-hybrid gene15025-v1.0-hybrid gene21260-v1.0-hybrid gene05907-v1.0-hybrid gene09818-v1.0-hybrid gene31128-v1.0-hybrid gene13022-v1.0-hybrid gene15470-v1.0-hybrid gene17383-v1.0-hybrid gene24425-v1.0-hybrid gene23632-v1.0-hybrid
gene04397-v1.0-hybrid gene00945-v1.0-hybrid gene32128-v1.0-hybrid gene08446-v1.0-hybrid gene13476-v1.0-hybrid gene20249-v1.0-hybrid gene02413-v1.0-hybrid gene05677-v1.0-hybrid gene12367-v1.0-hybrid gene12011-v1.0-hybrid gene15771-v1.0-hybrid gene15287-v1.0-hybrid gene15833-v1.0-hybrid gene23562-v1.0-hybrid gene24761-v1.0-hybrid gene05855-v1.0-hybrid gene03931-v1.0-hybrid gene03750-v1.0-hybrid gene21864-v1.0-hybrid gene24158-v1.0-hybrid gene15176-v1.0-hybrid gene10908-v1.0-hybrid gene27323-v1.0-hybrid gene06577-v1.0-hybrid gene11333-v1.0-hybrid
gene21523-v1.0-hybrid gene31412-v1.0-hybrid gene28336-v1.0-hybrid gene11380-v1.0-hybrid gene31695-v1.0-hybrid gene19475-v1.0-hybrid gene32263-v1.0-hybrid gene13037-v1.0-hybrid gene26944-v1.0-hybrid gene29769-v1.0-hybrid gene27860-v1.0-hybrid gene08494-v1.0-hybrid gene27510-v1.0-hybrid gene28433-v1.0-hybrid gene04337-v1.0-hybrid gene26846-v1.0-hybrid gene08432-v1.0-hybrid gene26096-v1.0-hybrid gene21837-v1.0-hybrid gene14673-v1.0-hybrid gene00334-v1.0-hybrid gene10947-v1.0-hybrid gene09515-v1.0-hybrid gene27019-v1.0-hybrid gene26365-v1.0-hybrid
gene24849-v1.0-hybrid gene13257-v1.0-hybrid gene26270-v1.0-hybrid gene16762-v1.0-hybrid gene22791-v1.0-hybrid gene00747-v1.0-hybrid gene31386-v1.0-hybrid gene13920-v1.0-hybrid gene17295-v1.0-hybrid gene21391-v1.0-hybrid gene12343-v1.0-hybrid gene10584-v1.0-hybrid gene03145-v1.0-hybrid gene10871-v1.0-hybrid gene19575-v1.0-hybrid gene20901-v1.0-hybrid gene25195-v1.0-hybrid gene20406-v1.0-hybrid gene32081-v1.0-hybrid gene11157-v1.0-hybrid gene23814-v1.0-hybrid gene21682-v1.0-hybrid gene18698-v1.0-hybrid gene10111-v1.0-hybrid gene02234-v1.0-hybrid
gene06822-v1.0-hybrid gene27070-v1.0-hybrid gene27191-v1.0-hybrid gene01470-v1.0-hybrid gene16466-v1.0-hybrid gene12767-v1.0-hybrid gene05064-v1.0-hybrid gene20441-v1.0-hybrid gene24948-v1.0-hybrid gene12427-v1.0-hybrid gene32332-v1.0-hybrid gene06560-v1.0-hybrid gene23451-v1.0-hybrid gene11197-v1.0-hybrid gene23927-v1.0-hybrid gene28192-v1.0-hybrid gene34519-v1.0-hybrid gene09535-v1.0-hybrid gene29066-v1.0-hybrid gene10589-v1.0-hybrid gene31277-v1.0-hybrid gene17667-v1.0-hybrid gene18779-v1.0-hybrid gene32652-v1.0-hybrid gene05049-v1.0-hybrid
gene17861-v1.0-hybrid gene01883-v1.0-hybrid gene25341-v1.0-hybrid gene26978-v1.0-hybrid gene06006-v1.0-hybrid gene17060-v1.0-hybrid gene09255-v1.0-hybrid gene15419-v1.0-hybrid gene28220-v1.0-hybrid gene16810-v1.0-hybrid gene23229-v1.0-hybrid gene15761-v1.0-hybrid gene13797-v1.0-hybrid gene25802-v1.0-hybrid gene06623-v1.0-hybrid gene08163-v1.0-hybrid gene05340-v1.0-hybrid gene15022-v1.0-hybrid gene01278-v1.0-hybrid gene08895-v1.0-hybrid gene34712-v1.0-hybrid gene00244-v1.0-hybrid gene28092-v1.0-hybrid gene16986-v1.0-hybrid gene05742-v1.0-hybrid
gene03479-v1.0-hybrid gene21262-v1.0-hybrid gene25234-v1.0-hybrid gene14206-v1.0-hybrid gene16159-v1.0-hybrid gene17498-v1.0-hybrid gene28908-v1.0-hybrid gene02213-v1.0-hybrid gene16970-v1.0-hybrid gene25526-v1.0-hybrid gene32486-v1.0-hybrid gene31377-v1.0-hybrid gene01261-v1.0-hybrid gene06721-v1.0-hybrid gene16358-v1.0-hybrid gene03174-v1.0-hybrid gene25215-v1.0-hybrid gene28044-v1.0-hybrid gene26776-v1.0-hybrid gene18935-v1.0-hybrid gene29921-v1.0-hybrid gene05753-v1.0-hybrid gene12194-v1.0-hybrid gene00424-v1.0-hybrid gene06792-v1.0-hybrid
gene26840-v1.0-hybrid gene03590-v1.0-hybrid gene00100-v1.0-hybrid gene04797-v1.0-hybrid gene01474-v1.0-hybrid gene12803-v1.0-hybrid gene12304-v1.0-hybrid gene15539-v1.0-hybrid gene01186-v1.0-hybrid gene24371-v1.0-hybrid gene00389-v1.0-hybrid gene23129-v1.0-hybrid gene04500-v1.0-hybrid gene06523-v1.0-hybrid gene13505-v1.0-hybrid gene30591-v1.0-hybrid gene12341-v1.0-hybrid gene30776-v1.0-hybrid gene34708-v1.0-hybrid gene28953-v1.0-hybrid gene11273-v1.0-hybrid gene08194-v1.0-hybrid gene20089-v1.0-hybrid gene06879-v1.0-hybrid gene06532-v1.0-hybrid
gene25178-v1.0-hybrid gene14606-v1.0-hybrid gene03381-v1.0-hybrid gene13371-v1.0-hybrid gene07687-v1.0-hybrid gene07626-v1.0-hybrid gene00792-v1.0-hybrid gene13528-v1.0-hybrid gene03324-v1.0-hybrid gene29423-v1.0-hybrid gene08487-v1.0-hybrid gene20516-v1.0-hybrid gene24554-v1.0-hybrid gene33824-v1.0-hybrid gene15366-v1.0-hybrid gene11310-v1.0-hybrid gene10855-v1.0-hybrid gene14072-v1.0-hybrid gene10167-v1.0-hybrid gene31447-v1.0-hybrid gene34475-v1.0-hybrid gene26250-v1.0-hybrid gene34384-v1.0-hybrid gene02022-v1.0-hybrid gene22747-v1.0-hybrid
gene10549-v1.0-hybrid gene18264-v1.0-hybrid gene27228-v1.0-hybrid gene09848-v1.0-hybrid gene10926-v1.0-hybrid gene10892-v1.0-hybrid gene29369-v1.0-hybrid gene20237-v1.0-hybrid gene33851-v1.0-hybrid gene11018-v1.0-hybrid gene20421-v1.0-hybrid gene15109-v1.0-hybrid gene12540-v1.0-hybrid gene22168-v1.0-hybrid gene26367-v1.0-hybrid gene26946-v1.0-hybrid gene14491-v1.0-hybrid gene01349-v1.0-hybrid gene08367-v1.0-hybrid gene16525-v1.0-hybrid gene31135-v1.0-hybrid gene21813-v1.0-hybrid gene07871-v1.0-hybrid gene26471-v1.0-hybrid gene31721-v1.0-hybrid
gene24130-v1.0-hybrid gene02313-v1.0-hybrid gene00108-v1.0-hybrid gene17686-v1.0-hybrid gene22422-v1.0-hybrid gene04326-v1.0-hybrid gene25686-v1.0-hybrid gene13504-v1.0-hybrid gene03851-v1.0-hybrid gene09688-v1.0-hybrid gene26537-v1.0-hybrid gene15881-v1.0-hybrid gene01135-v1.0-hybrid gene21447-v1.0-hybrid gene08223-v1.0-hybrid gene03620-v1.0-hybrid gene20505-v1.0-hybrid gene08726-v1.0-hybrid gene11966-v1.0-hybrid gene11039-v1.0-hybrid gene21930-v1.0-hybrid gene11301-v1.0-hybrid gene04186-v1.0-hybrid gene34687-v1.0-hybrid gene17740-v1.0-hybrid
gene32641-v1.0-hybrid gene27796-v1.0-hybrid gene34260-v1.0-hybrid gene20524-v1.0-hybrid gene30117-v1.0-hybrid gene20435-v1.0-hybrid gene16694-v1.0-hybrid gene10992-v1.0-hybrid gene00866-v1.0-hybrid gene02000-v1.0-hybrid gene06821-v1.0-hybrid gene08375-v1.0-hybrid gene16275-v1.0-hybrid gene11178-v1.0-hybrid gene09220-v1.0-hybrid gene14775-v1.0-hybrid gene30668-v1.0-hybrid gene13483-v1.0-hybrid gene33813-v1.0-hybrid gene26857-v1.0-hybrid gene00563-v1.0-hybrid gene14684-v1.0-hybrid gene00885-v1.0-hybrid gene30551-v1.0-hybrid gene12923-v1.0-hybrid
gene32199-v1.0-hybrid gene16414-v1.0-hybrid gene32692-v1.0-hybrid gene21265-v1.0-hybrid gene24604-v1.0-hybrid gene24673-v1.0-hybrid gene09156-v1.0-hybrid gene10469-v1.0-hybrid gene14247-v1.0-hybrid gene29945-v1.0-hybrid gene30429-v1.0-hybrid gene21808-v1.0-hybrid gene17430-v1.0-hybrid gene00890-v1.0-hybrid gene23993-v1.0-hybrid gene13675-v1.0-hybrid gene05245-v1.0-hybrid gene01330-v1.0-hybrid gene21819-v1.0-hybrid gene01245-v1.0-hybrid gene25055-v1.0-hybrid gene17453-v1.0-hybrid gene31014-v1.0-hybrid gene06833-v1.0-hybrid gene06477-v1.0-hybrid

Regulon: gene21541-v1.0-hybrid targets
